A KEGG organism pathway
Organism: Bombilactobacillus bombi (Prokaryotes > Bacteria > Bacilli > Bombilactobacillus)
Genes are placed on KEGG's reference pathway by orthology. The organism may not use every step.

Reactions
- Succinate semialdehyde => Succinate. Succinate semialdehyde + NAD+ + H2O <=> Succinate + NADH + H+ (R00713, EC 1.2.1.16). Catalysed by succinate-semialdehyde dehydrogenase / glutarate-semialdehyde dehydrogenase: DS830_05785.
- Succinate semialdehyde => Succinate. Succinate semialdehyde + NADP+ + H2O <=> Succinate + NADPH + H+ (R00714, EC 1.2.1.16, 1.2.1.79). Catalysed by succinate-semialdehyde dehydrogenase / glutarate-semialdehyde dehydrogenase: DS830_05785.
- L-Glutamate => L-Glutamine. ATP + L-Glutamate + Ammonia <=> ADP + Orthophosphate + L-Glutamine (R00253, EC 6.3.1.2). Catalysed by glutamine synthetase: glnA (DS830_02060).
- L-Glutamine => Ammonia + L-Glutamate. L-Glutamine + H2O <=> L-Glutamate + Ammonia (R00256, EC 6.3.5.5). Catalysed by carbamoyl-phosphate synthase large subunit: DS830_05520, DS830_03275; carbamoyl-phosphate synthase small subunit: DS830_05525, DS830_03270.
- L-Glutamine => Carbamoyl phosphate. 2 ATP + L-Glutamine + HCO3- + H2O <=> 2 ADP + Orthophosphate + L-Glutamate + Carbamoyl phosphate (R00575, EC 6.3.5.5). Catalysed by carbamoyl-phosphate synthase large subunit: DS830_05520, DS830_03275; carbamoyl-phosphate synthase small subunit: DS830_05525, DS830_03270.
- L-Glutamine => D-Glucosamine 6-phosphate. L-Glutamine + D-Fructose 6-phosphate <=> L-Glutamate + D-Glucosamine 6-phosphate (R00768, EC 2.6.1.16). Catalysed by glutamine---fructose-6-phosphate transaminase (isomerizing): glmS (DS830_04345).
- L-Aspartate => L-Asparagine. ATP + L-Aspartate + Ammonia <=> AMP + Diphosphate + L-Asparagine (R00483, EC 6.3.1.1). Catalysed by aspartate--ammonia ligase: DS830_07700.
- L-Asparagine => L-Aspartate. L-Asparagine + H2O <=> L-Aspartate + Ammonia (R00485, EC 3.5.1.1). Catalysed by L-asparaginase: DS830_01060.
- L-Aspartate <=> D-Aspartate (R00491, EC 5.1.1.13). Catalysed by aspartate racemase: DS830_06690.
- L-Aspartate <=> L-Asparagine. ATP + L-Aspartate + L-Glutamine + H2O <=> AMP + Diphosphate + L-Asparagine + L-Glutamate (R00578, EC 6.3.5.4). Catalysed by asparagine synthase (glutamine-hydrolysing): asnB (DS830_05680).
- L-Aspartate => N6-(1,2-Dicarboxyethyl)-AMP. GTP + IMP + L-Aspartate <=> GDP + Orthophosphate + N6-(1,2-Dicarboxyethyl)-AMP (R01135, EC 6.3.4.4). Catalysed by adenylosuccinate synthase: DS830_07385.
- N6-(1,2-Dicarboxyethyl)-AMP => Fumarate. N6-(1,2-Dicarboxyethyl)-AMP <=> Fumarate + AMP (R01083, EC 4.3.2.2). Catalysed by adenylosuccinate lyase: DS830_05295.
- L-Aspartate => N-Carbamoyl-L-aspartate. Carbamoyl phosphate + L-Aspartate <=> Orthophosphate + N-Carbamoyl-L-aspartate (R01397, EC 2.1.3.2). Catalysed by aspartate carbamoyltransferase catalytic subunit: DS830_05535.
- L-Aspartate => N-(L-Arginino)succinate. ATP + L-Citrulline + L-Aspartate <=> AMP + Diphosphate + N-(L-Arginino)succinate (R01954, EC 6.3.4.5). Catalysed by argininosuccinate synthase: DS830_05830.
- N-(L-Arginino)succinate => Fumarate. N-(L-Arginino)succinate <=> Fumarate + L-Arginine (R01086, EC 4.3.2.1). Catalysed by argininosuccinate lyase: argH (DS830_05835).

Compounds on the reference map, across all species
Ammonia; Pyruvate; L-Glutamate; 2-Oxoglutarate; Oxaloacetate; L-Alanine; Succinate; L-Aspartate; L-Glutamine; Fumarate; L-Asparagine; Citrate; Carbamoyl phosphate; Succinate semialdehyde; 4-Aminobutanoate; D-Glucosamine 6-phosphate; D-Aspartate; N-Carbamoyl-L-aspartate; 2-Oxoglutaramate; N-Acetyl-L-aspartate; 2-Oxosuccinamate; 5-Phosphoribosylamine; N-(L-Arginino)succinate; N6-(1,2-Dicarboxyethyl)-AMP; (S)-1-Pyrroline-5-carboxylate; N-Acetylaspartylglutamate; beta-Citryl-L-glutamate; N-Acetylaspartylglutamylglutamate

This pathway is Alanine, aspartate and glutamate metabolism - Bombilactobacillus bombi.
KEGG pathway lbm00250
Class: Metabolism > Amino acid metabolism

Related pathways
- Glycolysis / Gluconeogenesis; Citrate cycle (TCA cycle); Arginine biosynthesis; Purine metabolism; Pyrimidine metabolism; Glycine, serine and threonine metabolism; Monobactam biosynthesis; Lysine biosynthesis; Arginine and proline metabolism; Cyanoamino acid metabolism; D-Amino acid metabolism; Glutathione metabolism; Amino sugar and nucleotide sugar metabolism; Pyruvate metabolism; Glyoxylate and dicarboxylate metabolism; Butanoate metabolism; C5-Branched dibasic acid metabolism; Nicotinate and nicotinamide metabolism; Pantothenate and CoA biosynthesis
